IMP biosynthesis via salvage pathway in Neobacillus notoginsengisoli

Class: Purine metabolism. Proteins placed by automatic annotation (unreviewed entries).

Sub-pathway: IMP from hypoxanthine
Step 1 of 1: hypoxanthine phosphoribosyltransferase (EC 2.4.2.8). Genes: hpt (D1B31_21860, A0A417YG74)
  GMP + diphosphate = guanine + 5-phospho-alpha-D-ribose 1-diphosphate [RHEA:25424]
  IMP + diphosphate = hypoxanthine + 5-phospho-alpha-D-ribose 1-diphosphate [RHEA:17973]
